S-adenosylmethioninamine biosynthesis in Eremomyces bilateralis CBS 781.70

Class: Amine and polyamine biosynthesis. Proteins placed by automatic annotation (unreviewed entries).

Other members. Genes: P152DRAFT_393883 (A0A6G1G724)
